Pathway: Pantothenate and CoA biosynthesis - Bubalus bubalis (water buffalo)
KEGG pathway bbub00770
Organism: Bubalus bubalis (water buffalo) (Eukaryotes > Animals > Mammals > Artiodactyla)
Genes are placed on KEGG's reference pathway by orthology. The organism may not use every step.
Class: Metabolism > Metabolism of cofactors and vitamins

## Coenzyme A biosynthesis, pantothenate => CoA (module M00120, complete in this genome)
1) Pantothenate => D-4'-Phosphopantothenate. ATP + Pantothenate <=> ADP + D-4'-Phosphopantothenate (R03018, EC 2.7.1.33). Catalysed by type II pantothenate kinase: PANK2 (102411140), PANK1 (102413378), PANK3 (102414318).
2) D-4'-Phosphopantothenate => (R)-4'-Phosphopantothenoyl-L-cysteine. ATP + D-4'-Phosphopantothenate + L-Cysteine <=> AMP + Diphosphate + (R)-4'-Phosphopantothenoyl-L-cysteine (R04230, EC 6.3.2.51). Catalysed by phosphopantothenate---cysteine ligase (ATP): PPCS (102407720).
3) (R)-4'-Phosphopantothenoyl-L-cysteine => Pantetheine 4'-phosphate. (R)-4'-Phosphopantothenoyl-L-cysteine <=> Pantetheine 4'-phosphate + CO2 (R03269, EC 4.1.1.36). Catalysed by phosphopantothenoylcysteine decarboxylase: PPCDC (102404202).
4) Pantetheine 4'-phosphate <=> Dephospho-CoA. ATP + Pantetheine 4'-phosphate <=> Diphosphate + Dephospho-CoA (R03035, EC 2.7.7.3). Catalysed by phosphopantetheine adenylyltransferase / dephospho-CoA kinase: COASY (102412358).
5) Dephospho-CoA => CoA. ATP + Dephospho-CoA <=> ADP + CoA (R00130, EC 2.7.1.24). Catalysed by phosphopantetheine adenylyltransferase / dephospho-CoA kinase: COASY.

## Pyrimidine degradation, uracil => beta-alanine, thymine => 3-aminoisobutanoate (module M00046, complete in this genome)
1) Uracil <=> 5,6-Dihydrouracil. 5,6-Dihydrouracil + NADP+ <=> Uracil + NADPH + H+ (R00978, EC 1.3.1.2). Catalysed by dihydropyrimidine dehydrogenase (NADP+): DPYD (102407735).
2) 5,6-Dihydrouracil => 3-Ureidopropionate. 5,6-Dihydrouracil + H2O <=> 3-Ureidopropionate (R02269, EC 3.5.2.2). Catalysed by dihydropyrimidinase: DPYS (102397497).
3) 3-Ureidopropionate => beta-Alanine. 3-Ureidopropionate + H2O <=> beta-Alanine + CO2 + Ammonia (R00905, EC 3.5.1.6). Catalysed by beta-ureidopropionase: UPB1 (102397785).
4) New starting compound: Thymine => (R)-5,6-Dihydrothymine. (R)-5,6-Dihydrothymine + NADP+ <=> Thymine + NADPH + H+ (R01415, EC 1.3.1.2). Catalysed by dihydropyrimidine dehydrogenase (NADP+): DPYD.
5) (R)-5,6-Dihydrothymine => (R)-3-Ureidoisobutyrate. (R)-5,6-Dihydrothymine + H2O <=> (R)-3-Ureidoisobutyrate (R03055, EC 3.5.2.2). Catalysed by dihydropyrimidinase: DPYS.
6) (R)-3-Ureidoisobutyrate => (R)-3-Amino-2-methylpropanoate. (R)-3-Ureidoisobutyrate + H2O <=> (R)-3-Amino-2-methylpropanoate + CO2 + Ammonia (R04666, EC 3.5.1.6). Catalysed by beta-ureidopropionase: UPB1.

## Further reactions
L-Valine <=> 3-Methyl-2-oxobutanoic acid. L-Valine + 2-Oxoglutarate <=> 3-Methyl-2-oxobutanoic acid + L-Glutamate (R01214, EC 2.6.1.42). Catalysed by branched-chain amino acid aminotransferase: BCAT1 (102394814), BCAT2 (102397375).
L-Aspartate => beta-Alanine. L-Aspartate <=> beta-Alanine + CO2 (R00489, EC 4.1.1.11). Catalysed by sulfinoalanine decarboxylase / aspartate 1-decarboxylase: CSAD (102398852), 102401029, GADL1 (102414793).
3-Aminopropanal => beta-Alanine. 3-Aminopropanal + NAD+ + H2O <=> beta-Alanine + NADH + H+ (R00904, EC 1.2.1.3). Catalysed by aldehyde dehydrogenase (NAD+): ALDH2 (102400085), ALDH3A2 (102400160), ALDH16A1 (102403130), ALDH1B1 (102408222).
Pantetheine 4'-phosphate <=> Dephospho-CoA. Dephospho-CoA + H2O <=> Pantetheine 4'-phosphate + AMP (R03036, EC 3.6.1.9). Catalysed by ectonucleotide pyrophosphatase/phosphodiesterase family member 1/3: ENPP3 (102390182), ENPP1 (102416657).
CoA + Apo-[acyl-carrier protein] => Acyl-carrier protein + Adenosine 3',5'-bisphosphate. CoA + Apo-[acyl-carrier protein] <=> Adenosine 3',5'-bisphosphate + Acyl-carrier protein (R01625, EC 2.7.8.-). Catalysed by 4'-phosphopantetheinyl transferase: AASDHPPT (102415412).
Pantetheine => Pantetheine 4'-phosphate. ATP + Pantetheine <=> ADP + Pantetheine 4'-phosphate (R02971, EC 2.7.1.33). Catalysed by type II pantothenate kinase: PANK2, PANK1, PANK3.
Pantetheine => Pantothenate. Pantetheine + H2O <=> Pantothenate + Cysteamine (R02973, EC 3.5.1.92). Catalysed by pantetheine hydrolase: VNN2 (102410831), VNN1 (102411389).
N-((R)-Pantothenoyl)-L-cysteine => (R)-4'-Phosphopantothenoyl-L-cysteine. ATP + N-((R)-Pantothenoyl)-L-cysteine <=> ADP + (R)-4'-Phosphopantothenoyl-L-cysteine (R04391, EC 2.7.1.33). Catalysed by type II pantothenate kinase: PANK2, PANK1, PANK3.

## Compounds on the reference map, across all species
CoA; Pyruvate; L-Aspartate; Adenosine 3',5'-bisphosphate; L-Cysteine; beta-Alanine; Uracil; 3-Methyl-2-oxobutanoic acid; L-Valine; Acyl-carrier protein; 5,6-Dihydrouracil; (R)-Pantoate; Spermine; Pantetheine; Pantothenate; Dephospho-CoA; 2-Dehydropantoate; (R)-4-Dehydropantoate; (R)-3,3-Dimethylmalate; Pantetheine 4'-phosphate; 3-Ureidopropionate; D-4'-Phosphopantothenate; Apo-[acyl-carrier protein]; N-((R)-Pantothenoyl)-L-cysteine; (R)-2,3-Dihydroxy-3-methylbutanoate; (R)-4'-Phosphopantothenoyl-L-cysteine; 3-Aminopropanal; Pantothenol; (S)-2-Acetolactate; (R)-4-Phosphopantoate

## Modules complete in this genome
Pyrimidine degradation, uracil => beta-alanine, thymine => 3-aminoisobutanoate (M00046)
Coenzyme A biosynthesis, pantothenate => CoA (M00120)

## Related pathways
Glycolysis / Gluconeogenesis; Pyrimidine metabolism; Alanine, aspartate and glutamate metabolism; Cysteine and methionine metabolism; Arginine and proline metabolism; beta-Alanine metabolism; Propanoate metabolism
